Organism: Dickeya dadantii 3937. Proteins placed by automatic annotation (unreviewed entries).

Sub-pathway: indole and pyruvate from L-tryptophan
Step 1 of 1: tryptophanase (EC 4.1.99.1). Genes: tnaA (Dda3937_01355, E0SG98)
  L-tryptophan + H2O = indole + pyruvate + NH4(+) [RHEA:19553]

Pathway: L-tryptophan degradation via pyruvate pathway (amino-acid degradation) in Dickeya dadantii 3937.
